Organism: Ottowia beijingensis. Proteins placed by automatic annotation (unreviewed entries).

Sub-pathway: UDP from UMP (UMPK route)
Step 1 of 1: UMP kinase (EC 2.7.4.22). Genes: pyrH (H0I39_14350, A0A853IQZ0)
  UMP + ATP = UDP + ADP [RHEA:24400]

Pathway: CTP biosynthesis via de novo pathway (pyrimidine metabolism) in Ottowia beijingensis.
